A KEGG organism pathway
Organism: Sutterella wadsworthensis (Prokaryotes > Bacteria > Betaproteobacteria > Sutterella)
Genes are placed on KEGG's reference pathway by orthology. The organism may not use every step.

## Reaction sequence 1
1. UDP => dUDP. dUDP + Thioredoxin disulfide + H2O <=> Thioredoxin + UDP (R02018, EC 1.17.4.1). Catalysed by ribonucleoside-diphosphate reductase alpha chain: I6J16_04810; ribonucleoside-diphosphate reductase beta chain: I6J16_04805.
2. dUDP <=> dUTP. ATP + dUDP <=> ADP + dUTP (R02331, EC 2.7.4.6). Catalysed by nucleoside-diphosphate kinase: ndk (I6J16_00575).
3. dUTP => dUMP. dUTP + H2O <=> dUMP + Diphosphate (R02100, EC 3.6.1.23). Catalysed by dUTP diphosphatase: dut (I6J16_08045).
4. dUMP => dTMP. dUMP + 5,10-Methylenetetrahydrofolate <=> Dihydrofolate + dTMP (R02101, EC 2.1.1.45). Catalysed by thymidylate synthase: thyA (I6J16_01945).
5. dTMP => dTDP. ATP + dTMP <=> ADP + dTDP (R02094, EC 2.7.4.9). Catalysed by dTMP kinase: I6J16_02715.
6. dTDP <=> dTTP. ATP + dTDP <=> ADP + dTTP (R02093, EC 2.7.4.6). Catalysed by nucleoside-diphosphate kinase: ndk.

## Reaction sequence 2
1. UMP <=> UDP. ATP + UMP <=> ADP + UDP (R00158, EC 2.7.4.22). Catalysed by uridylate kinase: I6J16_02290.
2. UDP <=> UTP. ATP + UDP <=> ADP + UTP (R00156, EC 2.7.4.6). Catalysed by nucleoside-diphosphate kinase: ndk.
3. UTP => CTP. ATP + UTP + Ammonia <=> ADP + Orthophosphate + CTP (R00571, EC 6.3.4.2). Catalysed by CTP synthase: I6J16_01540. Alternatively: ATP + UTP + L-Glutamine + H2O <=> ADP + Orthophosphate + CTP + L-Glutamate (R00573, EC 6.3.4.2). Catalysed by CTP synthase: I6J16_01540.
4. CTP <=> CDP. ATP + CDP <=> ADP + CTP (R00570, EC 2.7.4.6). Catalysed by nucleoside-diphosphate kinase: ndk.

## Reaction sequence 3
1. ADP => dADP. dADP + Thioredoxin disulfide + H2O <=> Thioredoxin + ADP (R02017, EC 1.17.4.1). Catalysed by ribonucleoside-diphosphate reductase alpha chain: I6J16_04810; ribonucleoside-diphosphate reductase beta chain: I6J16_04805.
2. dADP => dATP. ATP + dADP <=> ADP + dATP (R01137, EC 2.7.4.6). Catalysed by nucleoside-diphosphate kinase: ndk.
3. New starting compound: GDP => dGDP. dGDP + Thioredoxin disulfide + H2O <=> GDP + Thioredoxin (R02019, EC 1.17.4.1). Catalysed by ribonucleoside-diphosphate reductase alpha chain: I6J16_04810; ribonucleoside-diphosphate reductase beta chain: I6J16_04805.
4. dGDP => dGTP. ATP + dGDP <=> ADP + dGTP (R01857, EC 2.7.4.6). Catalysed by nucleoside-diphosphate kinase: ndk.
5. New starting compound: CDP => dCDP. dCDP + Thioredoxin disulfide + H2O <=> Thioredoxin + CDP (R02024, EC 1.17.4.1). Catalysed by ribonucleoside-diphosphate reductase alpha chain: I6J16_04810; ribonucleoside-diphosphate reductase beta chain: I6J16_04805.
6. dCDP <=> dCTP. ATP + dCDP <=> ADP + dCTP (R02326, EC 2.7.4.6). Catalysed by nucleoside-diphosphate kinase: ndk.
7. New starting compound: UDP => dUDP. Reaction R02018 (I6J16_04810, I6J16_04805), as in step 1 of reaction sequence 1.
8. dUDP <=> dUTP. Reaction R02331 (ndk), as in step 2 of reaction sequence 1.

## Reaction sequence 4 (genes listed for only part of it)
1. L-Glutamine => Carbamoyl phosphate. 2 ATP + L-Glutamine + HCO3- + H2O <=> 2 ADP + Orthophosphate + L-Glutamate + Carbamoyl phosphate (R00575, EC 6.3.5.5). Catalysed by carbamoyl-phosphate synthase large subunit: carB (I6J16_05655); carbamoyl-phosphate synthase small subunit: carA (I6J16_05660).
2. Carbamoyl phosphate => N-Carbamoyl-L-aspartate. Carbamoyl phosphate + L-Aspartate <=> Orthophosphate + N-Carbamoyl-L-aspartate (R01397, EC 2.1.3.2). Catalysed by aspartate carbamoyltransferase catalytic subunit: I6J16_12075.
3. N-Carbamoyl-L-aspartate <=> (S)-Dihydroorotate. Reaction R01993. No gene is listed for this step.
4. (S)-Dihydroorotate <=> Orotate. (S)-Dihydroorotate + Quinone <=> Orotate + Hydroquinone (R01868, EC 1.3.5.2). Catalysed by dihydroorotate dehydrogenase: I6J16_08220.
5. Orotate + 5-Phospho-alpha-D-ribose 1-diphosphate <=> Orotidine 5'-phosphate. Orotidine 5'-phosphate + Diphosphate <=> Orotate + 5-Phospho-alpha-D-ribose 1-diphosphate (R01870, EC 2.4.2.10). Catalysed by orotate phosphoribosyltransferase: pyrE (I6J16_10660), I6J16_02470.
6. Orotidine 5'-phosphate => UMP. Orotidine 5'-phosphate <=> UMP + CO2 (R00965, EC 4.1.1.23). Catalysed by orotidine-5'-phosphate decarboxylase: pyrF (I6J16_09465).

## Further reactions
  3-Ureidopropionate => beta-Alanine. 3-Ureidopropionate + H2O <=> beta-Alanine + CO2 + Ammonia (R00905, EC 3.5.1.6). Catalysed by beta-ureidopropionase / N-carbamoyl-L-amino-acid hydrolase: I6J16_07655, I6J16_11790.
  (R)-3-Ureidoisobutyrate => (R)-3-Amino-2-methylpropanoate. (R)-3-Ureidoisobutyrate + H2O <=> (R)-3-Amino-2-methylpropanoate + CO2 + Ammonia (R04666, EC 3.5.1.6). Catalysed by beta-ureidopropionase / N-carbamoyl-L-amino-acid hydrolase: I6J16_07655, I6J16_11790.
  Uracil => UMP. UMP + Diphosphate <=> Uracil + 5-Phospho-alpha-D-ribose 1-diphosphate (R00966, EC 2.4.2.9). Catalysed by uracil phosphoribosyltransferase: upp (I6J16_11860).
  UMP => Uridine. UMP + H2O <=> Uridine + Orthophosphate (R00963, EC 3.1.3.5). Catalysed by 5'-nucleotidase: I6J16_10560; 5'/3'-nucleotidase: surE (I6J16_00550).
  Uridine => Uracil. Uridine + H2O <=> Uracil + D-Ribose (R01080, EC 3.2.2.3). Catalysed by inosine/uridine nucleosidase: I6J16_02820.
  dUMP => dUDP. ATP + dUMP <=> ADP + dUDP (R02098, EC 2.7.4.9). Catalysed by dTMP kinase: I6J16_02715.
  dUMP => Deoxyuridine. dUMP + H2O <=> Deoxyuridine + Orthophosphate (R02102, EC 3.1.3.5). Catalysed by 5'-nucleotidase: I6J16_10560; 5'/3'-nucleotidase: surE.
  dTMP => Thymidine. dTMP + H2O <=> Thymidine + Orthophosphate (R01569, EC 3.1.3.5). Catalysed by 5'-nucleotidase: I6J16_10560; 5'/3'-nucleotidase: surE.
  dTTP => dTMP. dTTP + H2O <=> dTMP + Diphosphate (R11323, EC 3.6.1.-). Catalysed by nucleoside triphosphate pyrophosphatase: maf (I6J16_11830).
  UTP => UMP. UTP + H2O <=> UMP + Diphosphate (R00662, EC 3.6.1.-). Catalysed by nucleoside triphosphate pyrophosphatase: maf.
  UTP => dUTP. UTP + Formate <=> dUTP + CO2 + H2O (R11635, EC 1.1.98.6). Catalysed by ribonucleoside-triphosphate reductase (formate): nrdD (I6J16_04475), I6J16_07715.
  CTP => CMP. CTP + H2O <=> CMP + Diphosphate (R00515, EC 3.6.1.-). Catalysed by nucleoside triphosphate pyrophosphatase: maf.
  CMP => Cytidine. CMP + H2O <=> Cytidine + Orthophosphate (R00511, EC 3.1.3.5). Catalysed by 5'-nucleotidase: I6J16_10560; 5'/3'-nucleotidase: surE.
  CMP <=> CDP. ATP + CMP <=> ADP + CDP (R00512, EC 2.7.4.25). Catalysed by CMP/dCMP kinase: I6J16_12120.
  dCMP => dUMP. dCMP + H2O <=> dUMP + Ammonia (R01663, EC 3.5.4.12). Catalysed by dCMP deaminase: I6J16_02500.
  dCMP => Deoxycytidine. dCMP + H2O <=> Deoxycytidine + Orthophosphate (R01664, EC 3.1.3.5). Catalysed by 5'-nucleotidase: I6J16_10560; 5'/3'-nucleotidase: surE.
  dCMP <=> dCDP. ATP + dCMP <=> ADP + dCDP (R01665, EC 2.7.4.25). Catalysed by CMP/dCMP kinase: I6J16_12120.
  2'-Deoxy-5-hydroxymethylcytidine-5'-diphosphate => 2'-Deoxy-5-hydroxymethylcytidine-5'-triphosphate. 2'-Deoxy-5-hydroxymethylcytidine-5'-diphosphate + ATP <=> 2'-Deoxy-5-hydroxymethylcytidine-5'-triphosphate + ADP (R00139, EC 2.7.4.6). Catalysed by nucleoside-diphosphate kinase: ndk.
  CTP => dCTP. CTP + Formate <=> dCTP + CO2 + H2O (R11636, EC 1.1.98.6). Catalysed by ribonucleoside-triphosphate reductase (formate): nrdD, I6J16_07715.
  3'-UMP => Uridine. 3'-UMP + H2O <=> Uridine + Orthophosphate (R01877, EC 3.1.3.6). Catalysed by 5'/3'-nucleotidase: surE.
  3'-CMP => Cytidine. 3'-CMP + H2O <=> Cytidine + Orthophosphate (R02370, EC 3.1.3.6). Catalysed by 5'/3'-nucleotidase: surE.

Name of this pathway: Pyrimidine metabolism - Sutterella wadsworthensis
KEGG pathway sws00240
Class: Metabolism > Nucleotide metabolism

## Modules complete in this genome
  Pyrimidine ribonucleotide biosynthesis, UMP => UDP/UTP,CDP/CTP (M00052)
  Deoxyribonucleotide biosynthesis, ADP/GDP/CDP/UDP => dATP/dGTP/dCTP/dUTP (M00053)
  Pyrimidine deoxyribonucleotide biosynthesis, UDP => dTTP (M00938)
